MapMan bin: Protein biosynthesis > ribosome biogenesis > rRNA biosynthesis > rRNA processing factor (APUM23)
Species: Allium sativum
Database: MapMan bin assignment (PLAZA 5.0)
Identifier: 17.1.1.3
Parent bin: Protein biosynthesis > ribosome biogenesis > rRNA biosynthesis

Genes assigned to this bin (1):
- Asa2G00556
